Transport, periplasmatic in Cronobacter sakazakii ES15 (part 1 of 2)
Subsystem of AGORA2 Cronobacter sakazakii ES15, a genome-scale metabolic model of Cronobacter sakazakii ES15, version 2.01. It holds 416 reactions.

- (S)-propane-1,2-diol [extracellular space] ⇌ (S)-propane-1,2-diol [periplasm]. (S)-propane-1,2-diol diffusion extracellular to periplasm, no gene assigned.
- (S)-propane-1,2-diol [periplasm] ⇌ (S)-propane-1,2-diol [cytosol]. S-Propane-1,2-diol facilitated transport, periplasmatic, no gene assigned.
- 2-Dehydro-3-deoxy-D-gluconate [extracellular space] ⇌ 2-Dehydro-3-deoxy-D-gluconate [periplasm]. 2-Dehydro-3-deoxy-D-gluconate diffusion extracellular to periplasm, no gene assigned.
- 2-Dehydro-3-deoxy-D-gluconate [periplasm] + H+ [periplasm] ⇌ 2-Dehydro-3-deoxy-D-gluconate [cytosol] + H+ [cytosol]. 2-dehydro-3-deoxy-D-gluconate transport via proton symport, reversible, periplasmatic, no gene assigned.
- 2-Demethylmenaquinone 8 [extracellular space] ⇌ 2-Demethylmenaquinone 8 [periplasm]. 2-Demethylmenaquinone 8 diffusion extracellular to periplasm, no gene assigned.
- 2-Demethylmenaquinone 8 [periplasm] + ATP [cytosol] + H2O [cytosol] → 2-Demethylmenaquinone 8 [cytosol] + ADP [cytosol] + H+ [cytosol] + phosphate [cytosol]. 2-Demethylmenaquinone 8 uptake via ABC transporter, periplasmatic, no gene assigned.
- 2-Hydroxyphenylacetate [extracellular space] ⇌ 2-Hydroxyphenylacetate [periplasm]. 2-Hydroxyphenylacetate diffusion extracellular to periplasm, no gene assigned.
- 2-Hydroxyphenylacetate [periplasm] + H+ [periplasm] ⇌ 2-Hydroxyphenylacetate [cytosol] + H+ [cytosol]. 2-Hydroxyphenylacetate transport in via proton symport reversible, periplasmatic, no gene assigned.
- L-dopa [extracellular space] ⇌ L-dopa [periplasm]. L-dopa diffusion extracellular to periplasm, no gene assigned.
- L-dopa [periplasm] + Dopamine [cytosol] ⇌ L-dopa [cytosol] + Dopamine [periplasm]. L-Dopa/Dopamine antiport, periplasmatic, no gene assigned.
- Dopamine [extracellular space] ⇌ Dopamine [periplasm]. Dopamine diffusion extracellular to periplasm, no gene assigned.
- 4-Aminobutanoate [extracellular space] ⇌ 4-Aminobutanoate [periplasm]. 4-Aminobutanoate diffusion extracellular to periplasm, no gene assigned.
- 4-Aminobutanoate [periplasm] + H+ [periplasm] ⇌ 4-Aminobutanoate [cytosol] + H+ [cytosol]. Transport of 4-Aminobutyrate  via Proton Symport, Reversible, periplasmatic, no gene assigned.
- 5-Aminosalicylic Acid (Mesalamine) [extracellular space] ⇌ 5-Aminosalicylic Acid (Mesalamine) [periplasm]. 5-aminosalicylic acid (Mesalamine) diffusion extracellular to periplasm, no gene assigned.
- 5-Aminosalicylic Acid (Mesalamine) [periplasm] ⇌ 5-Aminosalicylic Acid (Mesalamine) [cytosol]. 5-aminosalicylic acid permease, periplasmatic, no gene assigned.
- 5-Fluorouracil [extracellular space] ⇌ 5-Fluorouracil [periplasm]. 5-Fluorouracil diffusion extracellular to periplasm, no gene assigned.
- 5-Fluorouracil [periplasm] ⇌ 5-Fluorouracil [cytosol]. 5-Fluorouracil transport via Faciliated Diffusion, periplasmatic, no gene assigned.
- 5-Methylthioadenosine [extracellular space] ⇌ 5-Methylthioadenosine [periplasm]. 5-Methylthioadenosine diffusion extracellular to periplasm, no gene assigned.
- 5-Methylthioadenosine [periplasm] ⇌ 5-Methylthioadenosine [cytosol]. Transport of 5-S-Methyl-5-Thioadenosine, periplasmatic, no gene assigned.
- 7-Aminoclonazepam [extracellular space] ⇌ 7-Aminoclonazepam [periplasm]. 7-Aminoclonazepam diffusion extracellular to periplasm, no gene assigned.
- 7-Aminoclonazepam [periplasm] ⇌ 7-Aminoclonazepam [cytosol]. 7-Aminoclonazepam transport, reversible, hypothetical reaction, periplasmatic, no gene assigned.
- N-Acetyl-5-Aminosalicylic Acid [cytosol] ⇌ N-Acetyl-5-Aminosalicylic Acid [periplasm]. N-Acetyl-5-Aminosalicylic Acid permease, periplasmatic, no gene assigned.
- N-Acetyl-5-Aminosalicylic Acid [extracellular space] ⇌ N-Acetyl-5-Aminosalicylic Acid [periplasm]. N-Acetyl-5-Aminosalicylic Acid diffusion extracellular to periplasm, no gene assigned.
- Acetaldehyde [extracellular space] ⇌ Acetaldehyde [periplasm]. acetaldehyde diffusion extracellular to periplasm, no gene assigned.
- Acetaldehyde [periplasm] ⇌ Acetaldehyde [cytosol]. Acetaldehyde Reversible Transport, periplasmatic, no gene assigned.
- N-acetyl-D-glucosamine [extracellular space] ⇌ N-acetyl-D-glucosamine [periplasm]. N-acetyl-D-glucosamine diffusion extracellular to periplasm, no gene assigned.
- N-acetyl-D-glucosamine [periplasm] + H+ [periplasm] → N-acetyl-D-glucosamine [cytosol] + H+ [cytosol]. N-acetylglucosamine transport via proton symport irreversible, periplasmatic, no gene assigned.
- N-acetyl-D-glucosamine [periplasm] + Phosphoenolpyruvate [cytosol] → N-acetyl-D-glucosamine 6-phosphate(2-) [cytosol] + Pyruvate [cytosol]. N-Acetyl-D-glucosamine transport via PEP:Pyr PTS, periplasmatic, no gene assigned.
- H+ [periplasm] + Pyruvate [periplasm] ⇌ H+ [cytosol] + Pyruvate [cytosol]. Transport of Pyruvate Reversible via Proton Symport, periplasmatic, no gene assigned.
- N-Acetylisoniazid [cytosol] ⇌ N-Acetylisoniazid [periplasm]. N-Acetylisoniazid permease, periplasmatic, no gene assigned.
- N-Acetylisoniazid [extracellular space] ⇌ N-Acetylisoniazid [periplasm]. N-Acetylisoniazid diffusion extracellular to periplasm, no gene assigned.
- N-acetylneuraminate [extracellular space] ⇌ N-acetylneuraminate [periplasm]. N-acetylneuraminate diffusion extracellular to periplasm, no gene assigned.
- N-acetylneuraminate [periplasm] + ATP [cytosol] + H2O [cytosol] → N-acetylneuraminate [cytosol] + ADP [cytosol] + H+ [cytosol] + phosphate [cytosol]. N-acetylneuraminic acid uptake via ABC transporter, periplasmatic, no gene assigned.
- (R)-Acetoin [extracellular space] ⇌ (R)-Acetoin [periplasm]. (R)-Acetoin diffusion extracellular to periplasm, no gene assigned.
- (R)-Acetoin [periplasm] ⇌ (R)-Acetoin [cytosol]. R acetoin diffusion, periplasmatic, no gene assigned.
- Acetate [extracellular space] ⇌ Acetate [periplasm]. acetate diffusion extracellular to periplasm, no gene assigned.
- Acetate [periplasm] ⇌ Acetate [cytosol]. acetate transporter, periplasmatic, no gene assigned.
- Adenosylcobalamin [extracellular space] ⇌ Adenosylcobalamin [periplasm]. Adenosylcobalamin diffusion extracellular to periplasm, no gene assigned.
- Adenosylcobalamin [periplasm] + ATP [cytosol] + H2O [cytosol] → Adenosylcobalamin [cytosol] + ADP [cytosol] + H+ [cytosol] + phosphate [cytosol]. Adenosylcobalamin transport via ABC system, periplasmatic, no gene assigned.
- 2-Oxoglutarate [extracellular space] ⇌ 2-Oxoglutarate [periplasm]. 2-Oxoglutarate diffusion extracellular to periplasm, no gene assigned.
- 2-Oxoglutarate [periplasm] + H+ [periplasm] ⇌ 2-Oxoglutarate [cytosol] + H+ [cytosol]. 2-oxoglutarate reversible transport via symport, periplasmatic, no gene assigned.
- L-alanyl-L-aspartate [extracellular space] ⇌ L-alanyl-L-aspartate [periplasm]. L-alanyl-L-aspartate diffusion extracellular to periplasm, no gene assigned.
- L-alanyl-L-aspartate [periplasm] + ATP [cytosol] + H2O [cytosol] → ADP [cytosol] + L-alanyl-L-aspartate [cytosol] + H+ [cytosol] + phosphate [cytosol]. L-alanyl-L-aspartate transport via ABC system, periplasmatic, no gene assigned.
- L-alanyl-L-glutamine [extracellular space] ⇌ L-alanyl-L-glutamine [periplasm]. L-alanyl-L-glutamine diffusion extracellular to periplasm, no gene assigned.
- L-alanyl-L-glutamine [periplasm] + ATP [cytosol] + H2O [cytosol] → ADP [cytosol] + L-alanyl-L-glutamine [cytosol] + H+ [cytosol] + phosphate [cytosol]. L-alanyl-L-glutamine transport via ABC system, periplasmatic, no gene assigned.
- L-alanyl-L-glutamate [extracellular space] ⇌ L-alanyl-L-glutamate [periplasm]. L-alanyl-L-glutamate diffusion extracellular to periplasm, no gene assigned.
- L-alanyl-L-glutamate [periplasm] + ATP [cytosol] + H2O [cytosol] → ADP [cytosol] + L-alanyl-L-glutamate [cytosol] + H+ [cytosol] + phosphate [cytosol]. L-alanyl-L-glutamate transport via ABC system, periplasmatic, no gene assigned.
- L-alanylglycine [extracellular space] ⇌ L-alanylglycine [periplasm]. L-alanylglycine diffusion extracellular to periplasm, no gene assigned.
- L-alanylglycine [periplasm] + ATP [cytosol] + H2O [cytosol] → ADP [cytosol] + L-alanylglycine [cytosol] + H+ [cytosol] + phosphate [cytosol]. L-alanylglycine transport via ABC system, periplasmatic, no gene assigned.
- L-alanyl-L-histidine [extracellular space] ⇌ L-alanyl-L-histidine [periplasm]. L-alanyl-L-histidine diffusion extracellular to periplasm, no gene assigned.
- L-alanyl-L-histidine [periplasm] + ATP [cytosol] + H2O [cytosol] → ADP [cytosol] + L-alanyl-L-histidine [cytosol] + H+ [cytosol] + phosphate [cytosol]. L-alanyl-L-histidine transport via ABC system, periplasmatic, no gene assigned.
- L-alanyl-L-leucine [extracellular space] ⇌ L-alanyl-L-leucine [periplasm]. L-alanyl-L-leucine diffusion extracellular to periplasm, no gene assigned.
- L-alanyl-L-leucine [periplasm] + ATP [cytosol] + H2O [cytosol] → ADP [cytosol] + L-alanyl-L-leucine [cytosol] + H+ [cytosol] + phosphate [cytosol]. L-alanyl-L-leucine transport via ABC system, periplasmatic, no gene assigned.
- L-alanyl-L-threonine [extracellular space] ⇌ L-alanyl-L-threonine [periplasm]. L-alanyl-L-threonine diffusion extracellular to periplasm, no gene assigned.
- L-alanyl-L-threonine [periplasm] + ATP [cytosol] + H2O [cytosol] → ADP [cytosol] + L-alanyl-L-threonine [cytosol] + H+ [cytosol] + phosphate [cytosol]. L-alanyl-L-threonine transport via ABC system, periplasmatic, no gene assigned.
- D-alanine [extracellular space] ⇌ D-alanine [periplasm]. D-alanine diffusion extracellular to periplasm, no gene assigned.
- D-alanine [periplasm] + H+ [periplasm] ⇌ D-alanine [cytosol] + H+ [cytosol]. D-Alanine Transport via Proton Symport, periplasmatic, no gene assigned.
- L-alanine [extracellular space] ⇌ L-alanine [periplasm]. L-alanine diffusion extracellular to periplasm, no gene assigned.
- L-alanine [periplasm] ⇌ L-alanine [cytosol]. Transport of Alanine via Pat4, periplasmatic, no gene assigned.
- L-alanine [periplasm] + H+ [periplasm] → L-alanine [cytosol] + H+ [cytosol]. L-alanine transport in via proton symport, periplasmatic, no gene assigned.
- 7-Amino Nitrozepam [extracellular space] ⇌ 7-Amino Nitrozepam [periplasm]. 7-Amino Nitrozepam diffusion extracellular to periplasm, no gene assigned.
- 7-Amino Nitrozepam [periplasm] ⇌ 7-Amino Nitrozepam [cytosol]. 7-Amino Nitrozepam transport, reversible, hypothetical reaction, periplasmatic, no gene assigned.
- Arabinotriose [extracellular space] ⇌ Arabinotriose [periplasm]. Arabinotriose diffusion extracellular to periplasm, no gene assigned.
- L-arabinose [extracellular space] ⇌ L-arabinose [periplasm]. L-arabinose diffusion extracellular to periplasm, no gene assigned.
- L-arabinose [periplasm] + ATP [cytosol] + H2O [cytosol] → ADP [cytosol] + L-arabinose [cytosol] + H+ [cytosol] + phosphate [cytosol]. L-arabinose transport via ABC system, periplasmatic (EC 3.6.3.17), no gene assigned.
- L-arabinose [periplasm] + H+ [periplasm] ⇌ L-arabinose [cytosol] + H+ [cytosol]. L-arabinose transport via proton symport, periplasmatic, no gene assigned.
- Arbutin [extracellular space] ⇌ Arbutin [periplasm]. Arbutin diffusion extracellular to periplasm, no gene assigned.
- Arbutin [periplasm] + Phosphoenolpyruvate [cytosol] → Arbutin 6-phosphate [cytosol] + Pyruvate [cytosol]. arbutin transport via PEP:Pyr PTS, periplasmatic, no gene assigned.
- L-arginine [extracellular space] ⇌ L-arginine [periplasm]. L-arginine diffusion extracellular to periplasm, no gene assigned.
- L-arginine [periplasm] + Ornithine [cytosol] ⇌ L-arginine [cytosol] + Ornithine [periplasm]. Y+Lat2 Utilized Transport, periplasmatic, no gene assigned.
- ATP [cytosol] + H2O [cytosol] + Ornithine [periplasm] → ADP [cytosol] + H+ [cytosol] + Ornithine [cytosol] + phosphate [cytosol]. ornithine transport via ABC system, periplasmatic (EC 3.6.3.21), no gene assigned.
- Ornithine [cytosol] + Putrescine [periplasm] ⇌ Ornithine [periplasm] + Putrescine [cytosol]. putrescine/ornithine antiporter, periplasmatic, no gene assigned.
- Ornithine [extracellular space] ⇌ Ornithine [periplasm]. Ornithine diffusion extracellular to periplasm, no gene assigned.
- Putrescine [cytosol] → Putrescine [periplasm]. putrescine excretion (cytosol to extracellular), periplasmatic, no gene assigned.
- ATP [cytosol] + H2O [cytosol] + Putrescine [periplasm] → ADP [cytosol] + H+ [cytosol] + phosphate [cytosol] + Putrescine [cytosol]. Putrescine-ABC transport, periplasmatic (EC 3.6.3.31), no gene assigned.
- H+ [periplasm] + Putrescine [periplasm] → H+ [cytosol] + Putrescine [cytosol]. putrescine transport in via proton symport, periplasmatic, no gene assigned.
- Putrescine [extracellular space] ⇌ Putrescine [periplasm]. Putrescine diffusion extracellular to periplasm, no gene assigned.
- L-aspartate [extracellular space] ⇌ L-aspartate [periplasm]. L-aspartate diffusion extracellular to periplasm, no gene assigned.
- L-aspartate [periplasm] + ATP [cytosol] + H2O [cytosol] → ADP [cytosol] + L-aspartate [cytosol] + H+ [cytosol] + phosphate [cytosol]. L-aspartate transport via ABC system, periplasmatic (EC 3.6.3.21), no gene assigned.
- L-aspartate [periplasm] + 2 H+ [periplasm] → L-aspartate [cytosol] + 2 H+ [cytosol]. Aspartate transport via proton symport (2 H) irreversible, periplasmatic, no gene assigned.
- L-aspartate [periplasm] + 3 H+ [periplasm] → L-aspartate [cytosol] + 3 H+ [cytosol]. L-asparate transport via proton symport (3 H), periplasmatic, no gene assigned.
- L-aspartate [periplasm] + H+ [periplasm] → L-aspartate [cytosol] + H+ [cytosol]. L-aspartate transport in via proton symport, periplasmatic, no gene assigned.
- butanesulfonate [extracellular space] ⇌ butanesulfonate [periplasm]. butanesulfonate diffusion extracellular to periplasm, no gene assigned.
- ATP [cytosol] + butanesulfonate [periplasm] + H2O [cytosol] → ADP [cytosol] + butanesulfonate [cytosol] + H+ [cytosol] + phosphate [cytosol]. butanesulfonate transport via ABC system, periplasmatic, no gene assigned.
- chenodeoxycholate [extracellular space] ⇌ chenodeoxycholate [periplasm]. chenodeoxycholate diffusion extracellular to periplasm, no gene assigned.
- calcium(2+) [extracellular space] ⇌ calcium(2+) [periplasm]. calcium(2+) diffusion extracellular to periplasm (EC 3.6.3.8), no gene assigned.
- calcium(2+) [periplasm] + H+ [cytosol] → calcium(2+) [cytosol] + H+ [periplasm]. Calcium transport via proton antiport, irreversible, periplasmatic, no gene assigned.
- Cob(I)alamin [extracellular space] ⇌ Cob(I)alamin [periplasm]. Cob(I)alamin diffusion extracellular to periplasm, no gene assigned.
- ATP [cytosol] + Cob(I)alamin [periplasm] + H2O [cytosol] → ADP [cytosol] + Cob(I)alamin [cytosol] + H+ [cytosol] + phosphate [cytosol]. Cob(1)alamin transport via ABC system, periplasmatic (EC 3.6.3.33), no gene assigned.
- Cob(II)alamin [extracellular space] ⇌ Cob(II)alamin [periplasm]. Cob(II)alamin diffusion extracellular to periplasm, no gene assigned.
- ATP [cytosol] + Cob(II)alamin [periplasm] + H2O [cytosol] → ADP [cytosol] + Cob(II)alamin [cytosol] + H+ [cytosol] + phosphate [cytosol]. Cob(II)alamin transport via ABC system, periplasmatic, no gene assigned.
- ATP [cytosol] + Cadmium [cytosol] + H2O [cytosol] → ADP [cytosol] + Cadmium [periplasm] + H+ [cytosol] + phosphate [cytosol]. cadmium transport out via ABC system, periplasmatic, no gene assigned.
- Cadmium [cytosol] + H+ [periplasm] + potassium [periplasm] ⇌ Cadmium [periplasm] + H+ [cytosol] + potassium [cytosol]. cadmium transport out via antiport, reversible, periplasmatic, no gene assigned.
- Cadmium [extracellular space] ⇌ Cadmium [periplasm]. Cadmium diffusion extracellular to periplasm, no gene assigned.
- potassium [periplasm] ⇌ potassium [cytosol]. potassium transport via uniport reversible (facilitated diffusion), periplasmatic, no gene assigned.
- H+ [periplasm] + potassium [cytosol] → H+ [cytosol] + potassium [periplasm]. potassium proton antiporter irreversible, periplasmatic, no gene assigned.
- potassium [extracellular space] ⇌ potassium [periplasm]. potassium diffusion extracellular to periplasm, no gene assigned.
- H+ [periplasm] + potassium [periplasm] + Zinc [cytosol] ⇌ H+ [cytosol] + potassium [cytosol] + Zinc [periplasm]. ZN2t4, periplasmatic, no gene assigned.
- Zinc [extracellular space] ⇌ Zinc [periplasm]. Zinc diffusion extracellular to periplasm, no gene assigned.
- ATP [cytosol] + H2O [cytosol] + Zinc [periplasm] → ADP [cytosol] + H+ [cytosol] + phosphate [cytosol] + Zinc [cytosol]. zinc transport via ABC system, periplasmatic (EC 3.6.3.5), no gene assigned.
- cellobiose [extracellular space] ⇌ cellobiose [periplasm]. cellobiose diffusion extracellular to periplasm, no gene assigned.
- cellobiose [periplasm] + Phosphoenolpyruvate [cytosol] → 6-Phospho-beta-D-glucosyl-(1,4)-D-glucose [cytosol] + Pyruvate [cytosol]. cellobiose transport via PEPPyr PTS, periplasmatic, no gene assigned.
- L-cysteinylglycine [extracellular space] ⇌ L-cysteinylglycine [periplasm]. L-cysteinylglycine diffusion extracellular to periplasm, no gene assigned.
- ATP [cytosol] + L-cysteinylglycine [periplasm] + H2O [cytosol] → ADP [cytosol] + L-cysteinylglycine [cytosol] + H+ [cytosol] + phosphate [cytosol]. L-cysteinylglycine transport via ABC system, periplasmatic, no gene assigned.
- Chloramphenicol [extracellular space] ⇌ Chloramphenicol [periplasm]. Chloramphenicol diffusion extracellular to periplasm, no gene assigned.
- Chloramphenicol [periplasm] ⇌ Chloramphenicol [cytosol]. Chloramphenicol transport, reversible, hypothetical reaction, periplasmatic, no gene assigned.
- Cholate [extracellular space] ⇌ Cholate [periplasm]. Cholate diffusion extracellular to periplasm, no gene assigned.
- Choline [extracellular space] ⇌ Choline [periplasm]. Choline diffusion extracellular to periplasm, no gene assigned.
- Choline [periplasm] + H+ [periplasm] ⇌ Choline [cytosol] + H+ [cytosol]. choline transport via proton symport, reversible, periplasmatic, no gene assigned.
- Citrate [extracellular space] ⇌ Citrate [periplasm]. Citrate diffusion extracellular to periplasm, no gene assigned.
- Citrate [periplasm] + H+ [periplasm] → Citrate [cytosol] + H+ [cytosol]. citrate transport in via proton symport, periplasmatic, no gene assigned.
- Chloride [extracellular space] ⇌ Chloride [periplasm]. Chloride diffusion extracellular to periplasm, no gene assigned.
- Chloride [periplasm] ⇌ Chloride [cytosol]. Major Facilitator(MFS) TCDB:2.A.1.14.6, periplasmatic, no gene assigned.
- CO2 [extracellular space] ⇌ CO2 [periplasm]. carbon dioxide diffusion extracellular to periplasm, no gene assigned.
- CO2 [periplasm] ⇌ CO2 [cytosol]. CO2 Transporter via Diffusion, periplasmatic, no gene assigned.
- Co2+ [extracellular space] ⇌ Co2+ [periplasm]. Co2+ diffusion extracellular to periplasm, no gene assigned.
- Co2+ [cytosol] ⇌ Co2+ [periplasm]. cobalt transport in/out via permease (no H+), periplasmatic, no gene assigned.
- cytosine [extracellular space] ⇌ cytosine [periplasm]. cytosine diffusion extracellular to periplasm, no gene assigned.
- cytosine [periplasm] + H+ [periplasm] → cytosine [cytosol] + H+ [cytosol]. cytosine transport in via proton symport, periplasmatic, no gene assigned.
- Cu2+ [extracellular space] ⇌ Cu2+ [periplasm]. Cu2+ diffusion extracellular to periplasm, no gene assigned.
- ATP [cytosol] + Cu2+ [periplasm] + H2O [cytosol] → ADP [cytosol] + Cu2+ [cytosol] + H+ [cytosol] + phosphate [cytosol]. Copper transport via ABC system, periplasmatic, no gene assigned.
- ATP [cytosol] + Cu2+ [cytosol] + H2O [cytosol] → ADP [cytosol] + Cu2+ [periplasm] + H+ [cytosol] + phosphate [cytosol]. Copper export via ATPase, periplasmatic, no gene assigned.
- Clonazepam [extracellular space] ⇌ Clonazepam [periplasm]. Clonazepam diffusion extracellular to periplasm, no gene assigned.
- Clonazepam [periplasm] ⇌ Clonazepam [cytosol]. Clonazepam transport, reversible, hypothetical reaction, periplasmatic, no gene assigned.
- Diacetyl [cytosol] + H+ [periplasm] → Diacetyl [periplasm] + H+ [cytosol]. diacetyl transport out via proton antiport, periplasmatic, no gene assigned.
- Diacetyl [extracellular space] ⇌ Diacetyl [periplasm]. Diacetyl diffusion extracellular to periplasm, no gene assigned.
- deoxycholic acid [extracellular space] ⇌ deoxycholic acid [periplasm]. deoxycholic acid diffusion extracellular to periplasm, no gene assigned.
- Gemcitabine [extracellular space] ⇌ Gemcitabine [periplasm]. Gemcitabine diffusion extracellular to periplasm, no gene assigned.
- Gemcitabine + H2O + H+ → 2,2-Difluorodeoxyuridine + Ammonium in the periplasm. Cytidine Deaminase (Gemcitabine), periplasmatic, no gene assigned.
- 2,2-Difluorodeoxyuridine [extracellular space] ⇌ 2,2-Difluorodeoxyuridine [periplasm]. 2,2-Difluorodeoxyuridine diffusion extracellular to periplasm, no gene assigned.
- glycochenodeoxycholate [extracellular space] ⇌ glycochenodeoxycholate [periplasm]. glycochenodeoxycholate diffusion extracellular to periplasm, no gene assigned.
- Dimethyl sulfoxide [extracellular space] ⇌ Dimethyl sulfoxide [periplasm]. Dimethyl sulfoxide diffusion extracellular to periplasm, no gene assigned.
- Dimethyl sulfide [extracellular space] ⇌ Dimethyl sulfide [periplasm]. Dimethyl sulfide diffusion extracellular to periplasm, no gene assigned.
- 2-deoxy-D-ribose [extracellular space] ⇌ 2-deoxy-D-ribose [periplasm]. 2-deoxy-D-ribose diffusion extracellular to periplasm, no gene assigned.
- ATP [cytosol] + 2-deoxy-D-ribose [periplasm] + H2O [cytosol] → ADP [cytosol] + 2-deoxy-D-ribose [cytosol] + H+ [cytosol] + phosphate [cytosol]. Deoxyribose transport via ABC system, periplasmatic, no gene assigned.
- ethanesulfonate [extracellular space] ⇌ ethanesulfonate [periplasm]. ethanesulfonate diffusion extracellular to periplasm, no gene assigned.
- ATP [cytosol] + ethanesulfonate [periplasm] + H2O [cytosol] → ADP [cytosol] + ethanesulfonate [cytosol] + H+ [cytosol] + phosphate [cytosol]. ethanesulfonate transport via ABC system, periplasmatic, no gene assigned.
- Ethanol [extracellular space] ⇌ Ethanol [periplasm]. ethanol diffusion extracellular to periplasm, no gene assigned.
- Ethanol [periplasm] + H+ [periplasm] ⇌ Ethanol [cytosol] + H+ [cytosol]. ethanol reversible transport via proton symport, periplasmatic, no gene assigned.
- 5-Fluorocytosine [extracellular space] ⇌ 5-Fluorocytosine [periplasm]. 5-Fluorocytosine diffusion extracellular to periplasm, no gene assigned.
- 5-Fluorocytosine [periplasm] ⇌ 5-Fluorocytosine [cytosol]. 5-fluorocytosine transport via Faciliated Diffusion, periplasmatic, no gene assigned.
- Fe2+ [extracellular space] ⇌ Fe2+ [periplasm]. Fe2+ diffusion extracellular to periplasm, no gene assigned.
- ATP [cytosol] + Fe2+ [periplasm] + H2O [cytosol] → ADP [cytosol] + Fe2+ [cytosol] + H+ [cytosol] + phosphate [cytosol]. iron (II) transport via ABC system, periplasmatic, no gene assigned.
- Fe3+ [extracellular space] ⇌ Fe3+ [periplasm]. Fe3+ diffusion extracellular to periplasm, no gene assigned.
- ATP [cytosol] + Fe3+ [periplasm] + H2O [cytosol] → ADP [cytosol] + Fe3+ [cytosol] + H+ [cytosol] + phosphate [cytosol]. iron (III) transport via ABC system, periplasmatic (EC 3.6.3.30), no gene assigned.
- Fe3+ [periplasm] → Fe3+ [cytosol]. iron III transport, periplasmatic, no gene assigned.
- Ferrichrome [extracellular space] ⇌ Ferrichrome [periplasm]. Ferrichrome diffusion extracellular to periplasm, no gene assigned.
- ATP [cytosol] + Ferrichrome [periplasm] + H2O [cytosol] → ADP [cytosol] + Ferrichrome [cytosol] + H+ [cytosol] + phosphate [cytosol]. Ferrichrome transport via ABC module, periplasmatic (EC 3.6.3.34), no gene assigned.
- Formate [extracellular space] ⇌ Formate [periplasm]. Formate diffusion extracellular to periplasm, no gene assigned.
- Formate [periplasm] + H+ [periplasm] ⇌ Formate [cytosol] + H+ [cytosol]. formate transport in via proton symport, periplasmatic, no gene assigned.
- D-Fructose [extracellular space] ⇌ D-Fructose [periplasm]. D-Fructose diffusion extracellular to periplasm, no gene assigned.
- D-Fructose [periplasm] + Phosphoenolpyruvate [cytosol] → D-Fructose 1-phosphate [cytosol] + Pyruvate [cytosol]. D-fructose transport via PEP:Pyr PTS, periplasmatic, no gene assigned.
- D-Fructose [periplasm] ⇌ D-Fructose [cytosol]. Transport of D-Fructose via Uniport, periplasmatic, no gene assigned.
- Fumarate [extracellular space] ⇌ Fumarate [periplasm]. Fumarate diffusion extracellular to periplasm, no gene assigned.
- Fumarate [periplasm] + 2 H+ [periplasm] → Fumarate [cytosol] + 2 H+ [cytosol]. Fumarate transport via proton symport (2 H), periplasmatic, no gene assigned.
- Fumarate [periplasm] + H+ [periplasm] ⇌ Fumarate [cytosol] + H+ [cytosol]. fumarate reversible transport via symport, periplasmatic, no gene assigned.
- D-Galactonate [extracellular space] ⇌ D-Galactonate [periplasm]. D-Galactonate diffusion extracellular to periplasm, no gene assigned.
- D-Galactonate [periplasm] + H+ [periplasm] ⇌ D-Galactonate [cytosol] + H+ [cytosol]. D-galactonate transport via proton symport, reversible, periplasmatic, no gene assigned.
- galactitol [extracellular space] ⇌ galactitol [periplasm]. galactitol diffusion extracellular to periplasm, no gene assigned.
- galactitol [periplasm] + Phosphoenolpyruvate [cytosol] → Galactitol 1-phosphate [cytosol] + Pyruvate [cytosol]. Galactitol transport via PEP:Pyr PTS, periplasmatic, no gene assigned.
- D-Galacturonate [cytosol] + H+ [cytosol] ⇌ D-Galacturonate [periplasm] + H+ [periplasm]. galacturonate transport in via proton symport, periplasmatic, no gene assigned.
- D-Galacturonate [extracellular space] ⇌ D-Galacturonate [periplasm]. D-Galacturonate diffusion extracellular to periplasm, no gene assigned.
- D-Galactose [extracellular space] ⇌ D-Galactose [periplasm]. D-Galactose diffusion extracellular to periplasm, no gene assigned.
- ATP [cytosol] + D-Galactose [periplasm] + H2O [cytosol] → ADP [cytosol] + D-Galactose [cytosol] + H+ [cytosol] + phosphate [cytosol]. D-galactose transport via ABC system, periplasmatic (EC 3.6.3.17), no gene assigned.
- D-Galactose [periplasm] ⇌ D-Galactose [cytosol]. Galactose Transport (Uniport), periplasmatic, no gene assigned.
- D-Galactose [periplasm] + 2 H+ [periplasm] → D-Galactose [cytosol] + 2 H+ [cytosol]. D-Galactose Transport via Proton Symport, periplasmatic, no gene assigned.
- D-Glucosamine [extracellular space] ⇌ D-Glucosamine [periplasm]. D-Glucosamine diffusion extracellular to periplasm, no gene assigned.
- D-Glucosamine [periplasm] + Phosphoenolpyruvate [cytosol] → D-Glucosamine 6-phosphate [cytosol] + Pyruvate [cytosol]. D-glucosamine transport via PEP:Pyr PTS, periplasmatic, no gene assigned.
- D-Glucosamine [periplasm] + H+ [periplasm] ⇌ D-Glucosamine [cytosol] + H+ [cytosol]. glucosamine transport (proton symport), periplasmatic, no gene assigned.
- glycolaldehyde [extracellular space] ⇌ glycolaldehyde [periplasm]. glycolaldehyde diffusion extracellular to periplasm, no gene assigned.
- glycolaldehyde [periplasm] ⇌ glycolaldehyde [cytosol]. Glycoaldehydye reversible transport, periplasmatic, no gene assigned.
- glycocholate [extracellular space] ⇌ glycocholate [periplasm]. Glycocholate diffusion extracellular to periplasm, no gene assigned.
- D-gluconate [extracellular space] ⇌ D-gluconate [periplasm]. D-gluconate diffusion extracellular to periplasm, no gene assigned.
- D-gluconate [periplasm] + H+ [periplasm] ⇌ D-gluconate [cytosol] + H+ [cytosol]. D-gluconate transport via proton symport, reversible, periplasmatic, no gene assigned.
- D-glucuronate [extracellular space] ⇌ D-glucuronate [periplasm]. D-glucuronate diffusion extracellular to periplasm, no gene assigned.
- D-glucuronate [periplasm] + H+ [periplasm] ⇌ D-glucuronate [cytosol] + H+ [cytosol]. glucuronate transport in via proton symport, periplasmatic, no gene assigned.
- D-glucose [extracellular space] ⇌ D-glucose [periplasm]. D-glucose diffusion extracellular to periplasm, no gene assigned.
- ATP [cytosol] + D-glucose [periplasm] + H2O [cytosol] → ADP [cytosol] + D-glucose [cytosol] + H+ [cytosol] + phosphate [cytosol]. D-glucose transport via ABC system, periplasmatic (EC 3.6.3.17), no gene assigned.
- D-glucose [periplasm] + Phosphoenolpyruvate [cytosol] → D-Glucose 6-phosphate [cytosol] + Pyruvate [cytosol]. D-glucose transport via PEP:Pyr PTS, periplasmatic, no gene assigned.
- L-glutamine [extracellular space] ⇌ L-glutamine [periplasm]. L-glutamine diffusion extracellular to periplasm, no gene assigned.
- ATP [cytosol] + L-glutamine [periplasm] + H2O [cytosol] → ADP [cytosol] + L-glutamine [cytosol] + H+ [cytosol] + phosphate [cytosol]. L-glutamine transport via ABC system, periplasmatic (EC 3.6.3.21), no gene assigned.
- L-glutamate [extracellular space] ⇌ L-glutamate [periplasm]. L-glutamate diffusion extracellular to periplasm, no gene assigned.
- ATP [cytosol] + L-glutamate [periplasm] + H2O [cytosol] → ADP [cytosol] + L-glutamate [cytosol] + H+ [cytosol] + phosphate [cytosol]. L-glutamate transport via ABC system, periplasmatic (EC 3.6.3.21), no gene assigned.
- L-glutamate [periplasm] + H+ [periplasm] ⇌ L-glutamate [cytosol] + H+ [cytosol]. L-glutamate transport via proton symport, reversible, periplasmatic, no gene assigned.
- Glycyl-L-asparagine [extracellular space] ⇌ Glycyl-L-asparagine [periplasm]. Glycyl-L-asparagine diffusion extracellular to periplasm, no gene assigned.
- ATP [cytosol] + Glycyl-L-asparagine [periplasm] + H2O [cytosol] → ADP [cytosol] + Glycyl-L-asparagine [cytosol] + H+ [cytosol] + phosphate [cytosol]. Glycyl-L-asparagine transport via ABC system, periplasmatic, no gene assigned.
- Glycyl-L-aspartate [extracellular space] ⇌ Glycyl-L-aspartate [periplasm]. Glycyl-L-aspartate diffusion extracellular to periplasm, no gene assigned.
- ATP [cytosol] + Glycyl-L-aspartate [periplasm] + H2O [cytosol] → ADP [cytosol] + Glycyl-L-aspartate [cytosol] + H+ [cytosol] + phosphate [cytosol]. Glycyl-L-aspartate transport via ABC system, periplasmatic, no gene assigned.
- glycine betaine [extracellular space] ⇌ glycine betaine [periplasm]. glycine betaine diffusion extracellular to periplasm, no gene assigned.
- ATP [cytosol] + glycine betaine [periplasm] + H2O [cytosol] → ADP [cytosol] + glycine betaine [cytosol] + H+ [cytosol] + phosphate [cytosol]. Glycine betaine transport via ABC system, periplasmatic, no gene assigned.
- Glycerol 3-phosphate [extracellular space] ⇌ Glycerol 3-phosphate [periplasm]. Glycerol 3-phosphate diffusion extracellular to periplasm, no gene assigned.
- ATP [cytosol] + Glycerol 3-phosphate [periplasm] + H2O [cytosol] → ADP [cytosol] + Glycerol 3-phosphate [cytosol] + H+ [cytosol] + phosphate [cytosol]. sn-Glycerol 3-phosphate transport via ABC system, periplasmatic (EC 3.6.3.20), no gene assigned.
- Glycerol 3-phosphate [periplasm] + H+ [periplasm] → Glycerol 3-phosphate [cytosol] + H+ [cytosol]. glycerol-3-phosphate transport in via proton symport irreversible, periplasmatic, no gene assigned.
- Gly-Cys [extracellular space] ⇌ Gly-Cys [periplasm]. Gly-Cys diffusion extracellular to periplasm, no gene assigned.
- ATP [cytosol] + Gly-Cys [periplasm] + H2O [cytosol] → ADP [cytosol] + Gly-Cys [cytosol] + H+ [cytosol] + phosphate [cytosol]. Gly-Cys ABC transporter, periplasmatic, no gene assigned.
- Glycerol [extracellular space] ⇌ Glycerol [periplasm]. Glycerol diffusion extracellular to periplasm, no gene assigned.
- Glycerol [cytosol] ⇌ Glycerol [periplasm]. Glycerol Transport via Channel, periplasmatic, no gene assigned.
- Glycyl-L-glutamine [extracellular space] ⇌ Glycyl-L-glutamine [periplasm]. Glycyl-L-glutamine diffusion extracellular to periplasm, no gene assigned.
- ATP [cytosol] + Glycyl-L-glutamine [periplasm] + H2O [cytosol] → ADP [cytosol] + Glycyl-L-glutamine [cytosol] + H+ [cytosol] + phosphate [cytosol]. Glycyl-L-glutamine transport via ABC system, periplasmatic, no gene assigned.
- Glycyl-L-glutamate [extracellular space] ⇌ Glycyl-L-glutamate [periplasm]. Glycyl-L-glutamate diffusion extracellular to periplasm, no gene assigned.
- ATP [cytosol] + Glycyl-L-glutamate [periplasm] + H2O [cytosol] → ADP [cytosol] + Glycyl-L-glutamate [cytosol] + H+ [cytosol] + phosphate [cytosol]. Glycyl-L-glutamate transport via ABC system, periplasmatic, no gene assigned.
- Glycylleucine [extracellular space] ⇌ Glycylleucine [periplasm]. Glycylleucine diffusion extracellular to periplasm, no gene assigned.
- Glycylleucine [periplasm] + H+ [periplasm] → Glycylleucine [cytosol] + H+ [cytosol]. Transport of Glycylleucine by the Apical Pept1 Amino Acid Transporters, periplasmatic, no gene assigned.
- Glycyl-L-methionine [extracellular space] ⇌ Glycyl-L-methionine [periplasm]. Glycyl-L-methionine diffusion extracellular to periplasm, no gene assigned.
- ATP [cytosol] + Glycyl-L-methionine [periplasm] + H2O [cytosol] → ADP [cytosol] + Glycyl-L-methionine [cytosol] + H+ [cytosol] + phosphate [cytosol]. Glycyl-L-methionine transport via ABC system, periplasmatic, no gene assigned.
- Glycylphenylalanine [extracellular space] ⇌ Glycylphenylalanine [periplasm]. Glycylphenylalanine diffusion extracellular to periplasm, no gene assigned.